L-histidine biosynthesis in Bythopirellula goksoeyrii

Class: Amino-acid biosynthesis. Proteins placed by automatic annotation (unreviewed entries).

Sub-pathway: L-histidine from 5-phospho-alpha-D-ribose 1-diphosphate
Step 1 of 9: ATP phosphoribosyltransferase (EC 2.4.2.17). Genes: hisG (Pr1d_16560, A0A5B9Q9V6)
  1-(5-phospho-beta-D-ribosyl)-ATP + diphosphate = 5-phospho-alpha-D-ribose 1-diphosphate + ATP [RHEA:18473]
Step 2 of 9: phosphoribosyl-ATP diphosphatase (EC 3.6.1.31). Genes: hisE (Pr1d_16550, A0A5B9Q9H6)
  1-(5-phospho-beta-D-ribosyl)-ATP + H2O = 1-(5-phospho-beta-D-ribosyl)-5'-AMP + diphosphate + H(+) [RHEA:22828]
Step 3 of 9: phosphoribosyl-AMP cyclohydrolase (EC 3.5.4.19); phosphoribosyl-ATP diphosphatase (EC 3.6.1.31). Genes: hisI (Pr1d_14060, A0A5B9QJ52)
  1-(5-phospho-beta-D-ribosyl)-5'-AMP + H2O = 1-(5-phospho-beta-D-ribosyl)-5-[(5-phospho-beta-D-ribosylamino)methylideneamino]imidazole-4-carboxamide [RHEA:20049]
  1-(5-phospho-beta-D-ribosyl)-ATP + H2O = 1-(5-phospho-beta-D-ribosyl)-5'-AMP + diphosphate + H(+) [RHEA:22828]
Step 4 of 9: 1-(5-phosphoribosyl)-5-[(5-phosphoribosylamino)methylideneamino]imidazole-4-carboxamide isomerase (EC 5.3.1.16). Genes: hisA (Pr1d_40710, A0A5B9QGG7)
  1-(5-phospho-beta-D-ribosyl)-5-[(5-phospho-beta-D-ribosylamino)methylideneamino]imidazole-4-carboxamide = 5-[(5-phospho-1-deoxy-D-ribulos-1-ylimino)methylamino]-1-(5-phospho-beta-D-ribosyl)imidazole-4-carboxamide [RHEA:15469]
Step 5 of 9: imidazole glycerol-phosphate synthase (EC 4.3.2.10). Genes: hisF (Pr1d_38150, A0A5B9QQU7)
  5-[(5-phospho-1-deoxy-D-ribulos-1-ylimino)methylamino]-1-(5-phospho-beta-D-ribosyl)imidazole-4-carboxamide + L-glutamine = D-erythro-1-(imidazol-4-yl)glycerol 3-phosphate + 5-amino-1-(5-phospho-beta-D-ribosyl)imidazole-4-carboxamide + L-glutamate + H(+) [RHEA:24793]
Step 5 of 9: imidazole glycerol-phosphate synthase (EC 4.3.2.10); glutaminase (EC 3.5.1.2). Genes: hisH1 (Pr1d_40720, A0A5B9QI99)
  5-[(5-phospho-1-deoxy-D-ribulos-1-ylimino)methylamino]-1-(5-phospho-beta-D-ribosyl)imidazole-4-carboxamide + L-glutamine = D-erythro-1-(imidazol-4-yl)glycerol 3-phosphate + 5-amino-1-(5-phospho-beta-D-ribosyl)imidazole-4-carboxamide + L-glutamate + H(+) [RHEA:24793]
  L-glutamine + H2O = L-glutamate + NH4(+) [RHEA:15889]
Step 6 of 9: imidazoleglycerol-phosphate dehydratase (EC 4.2.1.19). Genes: hisB (Pr1d_39230, A0A5B9QCB5)
  D-erythro-1-(imidazol-4-yl)glycerol 3-phosphate = 3-(imidazol-4-yl)-2-oxopropyl phosphate + H2O [RHEA:11040]
Step 7 of 9: histidinol-phosphate transaminase (EC 2.6.1.9). Genes: hisC (Pr1d_04320, A0A5B9QFQ7)
  L-histidinol phosphate + 2-oxoglutarate = 3-(imidazol-4-yl)-2-oxopropyl phosphate + L-glutamate [RHEA:23744]
Step 8 of 9: histidinol-phosphatase (EC 3.1.3.15). Genes: hisN (Pr1d_29720, A0A5B9QDG3)
  L-histidinol phosphate + H2O = L-histidinol + phosphate [RHEA:14465]
Step 9 of 9: histidinol dehydrogenase (EC 1.1.1.23). Genes: hisD (Pr1d_04310, A0A5B9Q667)
  L-histidinol + 2 NAD(+) + H2O = L-histidine + 2 NADH + 3 H(+) [RHEA:20641]
